D-ribose degradation in Candidatus Planktophila vernalis

Class: Carbohydrate metabolism. Proteins placed by automatic annotation (unreviewed entries).

Member: deoxyribokinase (EC 2.7.1.229). Genes: deoK (A7sIIA15_05755, A0A249KUF8)
  2-deoxy-D-ribose + ATP = 2-deoxy-D-ribose 5-phosphate + ADP + H(+) [RHEA:30871]
